A KEGG organism pathway
Organism: Corynebacterium kroppenstedtii (Prokaryotes > Bacteria > Actinomycetota > Corynebacterium)
Derived from the reference map by orthology, which does not show that the pathway is active here.

Reactions:
Nitrite => Nitric oxide. Nitric oxide + H2O + Ferricytochrome c <=> Nitrite + Ferrocytochrome c + H+ (R00783, EC 1.7.2.1). Catalysed by nitrite reductase (NO-forming): ckrop_0107.
Nitrite => Nitric oxide. Nitric oxide + H2O + Oxidized azurin <=> Nitrite + Reduced azurin + H+ (R00785, EC 1.7.2.1). Catalysed by nitrite reductase (NO-forming): ckrop_0107.
Ammonia => L-Glutamine. ATP + L-Glutamate + Ammonia <=> ADP + Orthophosphate + L-Glutamine (R00253, EC 6.3.1.2). Catalysed by glutamine synthetase: ckrop_0689, ckrop_0695.
L-Glutamate <=> Ammonia. L-Glutamate + NADP+ + H2O <=> 2-Oxoglutarate + Ammonia + NADPH + H+ (R00248, EC 1.4.1.13, 1.4.1.4). Catalysed by glutamate dehydrogenase (NADP+): ckrop_0600; glutamate synthase (NADPH) large chain: gltB (ckrop_0050); glutamate synthase (NADPH) small chain: gltD (ckrop_0051).
L-Glutamine => L-Glutamate. 2 L-Glutamate + NADP+ <=> L-Glutamine + 2-Oxoglutarate + NADPH + H+ (R00114, EC 1.4.1.13). Catalysed by glutamate synthase (NADPH) large chain: gltB; glutamate synthase (NADPH) small chain: gltD.
CO2 => HCO3-. HCO3- + H+ <=> CO2 + H2O (R10092, EC 4.2.1.1). Catalysed by carbonic anhydrase: ckrop_0339.
2-Nitropropane => Nitrite. Ethylnitronate + Oxygen + Reduced FMN <=> Acetaldehyde + Nitrite + FMN + H2O (R00025, EC 1.13.12.16). Catalysed by nitronate monooxygenase: ckrop_0539.

Name of this pathway: Nitrogen metabolism - Corynebacterium kroppenstedtii
KEGG pathway ckp00910
Class: Metabolism > Energy metabolism

The biological process of the nitrogen cycle is a complex interplay among different microorganisms catalyzing different reactions, where nitrogen is found in various oxidation states ranging from +5 in nitrate to -3 in ammonia. The core nitrogen cycle involves four reduction pathways and two oxidation pathways. Nitrogen fixation is the process of reducing atmospheric molecular nitrogen to ammonia, a biologically useful reduced form incorporated into amino acids and other vital compounds. The ability of fixing atmospheric nitrogen by the nitrogenase enzyme complex is present in restricted prokaryotes (diazotrophs). The other reduction pathways are assimilatory nitrate reduction and dissimilatory nitrate reduction both for conversion to ammonia, and denitrification. Denitrification is a respiration in which nitrate or nitrite is reduced as a terminal electron acceptor under low oxygen or anoxic conditions, producing gaseous nitrogen compounds (N2, NO and N2O) to the atmosphere. The two oxidation pathways are nitrification and anaerobic ammonium oxidation (anammox). Nitrification is the oxidation of ammonia (NH3) with oxygen into nitrite followed by the oxidation of nitrite into nitrate. The first step is performed by ammonia-oxidizing microorganisms (e.g., Nitrosomonas and Nitrosococcus) and the second step by nitrite-oxidizing microorganisms (e.g., Nitrobacter). Anammox is a biochemical process of oxidizing ammonium (NH4+) into dinitrogen gas (N2) using nitrite as an electron acceptor. It occurs in the anammoxosome, a membrane bound compartment inside the cytoplasm, of anammox bacteria (e.g., Planctomycetes).
